Reactions with no subsystem in Cylindrospermum stagnale PCC 7417
Subsystem of EMBL GEMs Cylindrospermum stagnale PCC 7417, a genome-scale metabolic model of Cylindrospermum stagnale PCC 7417. It holds 19 reactions and 15 genes.

reaction | equation | compartment | EC | gene rule | PMID
Cysteine transaminase irreversible | L-Glutamate + Mercaptopyruvate -> 2-Oxoglutarate + L-Cysteine | cytosol | 2.6.1.3 | - | -
Cysteine lyase (nadph) | L-Cysteine + H+ + NADPH -> L-Alanine + Hydrogen sulfide + NADP+ | cytosol | - | WP_015207679.1 | -
Biomass reaction | 0.000215957 10-Formyltetrahydrofolate + 0.497466 L-Alanine + 0.000215957 S-Adenosyl-L-methionine + 0.286451 L-Arginine + 0.233442 L-Asparagine + 0.233442 L-Aspartate + 52.4155 ATP + 0.00504062 Calcium + 0.00504062 Chloride + 0.000557809 CoA + 9.68419e-05 Co2+ + 0.129292 CTP + 0.000686609 Cu2+ + 0.0886878 L-Cysteine + 0.0253397 DATP + 0.0261638 DCTP + 0.0261638 DGTP + 0.0253397 DTTP + 0.000215957 FAD + 0.00650293 Fe2+ + 0.00756142 Fe3+ + 0.254849 L-Glutamine + 0.254849 L-Glutamate + 0.59329 Glycine + 0.208303 GTP + 47.0666 H2O + 0.0917461 L-Histidine + 0.281354 L-Isoleucine + 0.189029 Potassium + 0.436303 L-Leucine + 0.332324 L-Lysine + 0.148832 L-Methionine + 0.00840103 Magnesium + 0.000215957 5,10-Methylenetetrahydrofolate + 0.000669178 Mn2+ + 9.68419e-05 Menaquinol 8 + 0.00177318 NAD+ + 0.000432883 NADP+ + 0.179414 L-Phenylalanine + 0.214074 L-Proline + 0.000215957 Pyridoxal 5'-phosphate + 0.000215957 Riboflavin + 0.208977 L-Serine + 0.004201 Sulfate + 0.000215957 5,6,7,8-Tetrahydrofolate + 0.000215957 Thiamine diphosphate + 0.245675 L-Threonine + 0.0550478 L-Tryptophan + 0.133541 L-Tyrosine + 0.0968419 Undecaprenyl-diphospho-N-acetylmuramoyl-(N-acetylglucosamine)-L-ala-D-glu-meso-2,6-diaminopimeloyl-D-ala-D-ala + 0.139553 UTP + 0.409798 L-Valine + 0.000330231 Zinc -> 52.2462 ADP + 52.2462 H+ + 52.242 Phosphate + 0.749462 Diphosphate | cytosol | - | - | -
Cystathionine b synthase | L-Homocysteine + L-Serine -> H2O + L Cystathionine | cytosol | - | - | -
Cystathionine g lyase | H2O + L Cystathionine -> 2-Oxobutanoate + L-Cysteine + Ammonium | cytosol | - | WP_015206087.1 | -
NAD(P)H-flavin oxidoreductase | Reduced FMN + NADP+ -> FMN + H+ + NADPH | cytosol | 1.5.1.39 | WP_015206372.1 | -
Ferredoxin thioredoxin reductase | 2 H+ + Oxidized thioredoxin + 2 Reduced ferredoxin -> Reduced thioredoxin + 2 Oxidized ferredoxin | cytosol | 1.8.7.2 | WP_015210969.1 | -
Glutaredoxin reductase | Glutaredoxin (oxidized) + 2 Reduced glutathione -> Glutaredoxin (reduced) + Oxidized glutathione | cytosol | 1.8.4.2 | WP_015210029.1 or WP_015210250.1 or WP_015210256.1 | -
Glutathione peroxidase | Oxidized glutathione + 2 H2O <-> 2 Reduced glutathione + Hydrogen peroxide | extracellular space | - | WP_015210026.1 | -
3 hydroxyacyl CoA dehydrogenase  acetoacetyl CoA | Acetoacetyl-CoA + H+ + NADH <-> NAD+ + S 3 Hydroxybutyryl CoA | cytosol | - | WP_015328300.1 | -
3 hydroxyacyl CoA dehydratase  3 hydroxybutanoyl CoA | S 3 Hydroxybutyryl CoA <-> Crotonoyl-CoA + H2O | cytosol | - | - | -
Hydroxymethylglutaryl CoA synthase (ir) | Acetoacetyl-CoA + Acetyl-CoA + H2O -> CoA + H+ + Hydroxymethylglutaryl CoA | cytosol | 2.3.3.10 | WP_015207399.1 | -
Acetohydroxy acid isomeroreductase | (S)-2-Acetolactate + H+ + NADPH -> (R)-2,3-Dihydroxy-3-methylbutanoate + NADP+ | cytosol | 1.1.1.86 | WP_015209718.1 | -
Methylmalonate semialdehyde dehydrogenase | CoA + NAD+ + 2R 2 Methyl 3 oxopropanoate -> CO2 + NADH + Propanoyl-CoA | cytosol | - | WP_015207291.1 | -
Nicotinate phosphoribosyltransferase | Nicotinate D-ribonucleotide + Diphosphate <-> H+ + Nicotinate + 5-Phospho-alpha-D-ribose 1-diphosphate | cytosol | - | WP_015211222.1 | -
OP4ENH3 | H2O + 2-Oxopent-4-enoate -> 4-Hydroxy-2-oxopentanoate | cytosol | 4.2.1.80 | - | -
HOPNTAL3 | 4-Hydroxy-2-oxopentanoate -> Acetaldehyde + Pyruvate | cytosol | 4.1.3.39 | - | -
L-alanine dehydrogenase | H+ + NADH + Ammonium + Pyruvate -> L-Alanine + H2O + NAD+ | cytosol | 1.4.1.1 | WP_015211270.1 | -
PPGKr | D-Glucose 6-phosphate + H2O -> D-Glucose + Phosphate | cytosol | 3.1.3.9 | WP_015207920.1 | -

Genes: WP_015211270.1, WP_015207679.1, WP_015206087.1, WP_015206372.1, WP_015210969.1, WP_015210029.1, WP_015210250.1, WP_015210256.1, WP_015210026.1, WP_015328300.1, WP_015207399.1, WP_015209718.1, WP_015207291.1, WP_015211222.1, WP_015207920.1